Sulfur relay system - Aneurinibacillus soli
KEGG pathway asoc04122
Organism: Aneurinibacillus soli (Prokaryotes > Bacteria > Bacilli > Aneurinibacillus)
Projected from a reference pathway through KEGG orthologs, so not all of it need apply to this organism.
Class: Genetic Information Processing > Folding, sorting and degradation

[Interactions and regulation (reference wiring, genes placed by orthology)]
  nifS/iscS activates sseA.
  nifS/iscS activates tusA.
  moaD binds moeB.
  moaD activates moaE.
  nifS/iscS activates moeB.
  nifS/iscS activates thiI.

[Genes]
  nifS (CB4_01216): Cysteine desulfurase [K04487; EC 2.8.1.7]
  iscS (CB4_03455): Cysteine desulfurase [K04487; EC 2.8.1.7]
  sseA (CB4_03018): 3-mercaptopyruvate sulfurtransferase [K01011; EC 2.8.1.1, 2.8.1.2]
  tusA (CB4_02249): Sulfurtransferase TusA [K04085; EC 2.8.1.-]
  mnmA (CB4_00839): tRNA-specific 2-thiouridylase MnmA [K00566; EC 2.8.1.13]
  moaE (CB4_02547): Molybdopterin synthase catalytic subunit [K03635; EC 2.8.1.12]
  moaA (CB4_03568): Cyclic pyranopterin monophosphate synthase [K03639; EC 4.1.99.22]
  moaD (CB4_02548): Molybdopterin synthase sulfur carrier subunit [K03636]
  moeB (CB4_03569): Molybdopterin-synthase adenylyltransferase [K21029; EC 2.7.7.80]
  moaC (CB4_03567): Cyclic pyranopterin monophosphate synthase accessory protein [K03637; EC 4.6.1.17]
  mog (CB4_04137): Molybdopterin adenylyltransferase [K03831; EC 2.7.7.75]
  moaB (CB4_02523): Molybdenum cofactor biosynthesis protein B [K03638; EC 2.7.7.75]
  thiI (CB4_03454): putative tRNA sulfurtransferase [K03151; EC 2.8.1.4]
  thiS (CB4_03608): Sulfur carrier protein ThiS [K03154]
